Receptor: ICOSLG
Organism: Equus caballus

Ligands in cell-cell communication lists:
- ICOS: listed by ConnectomeDB2025; inferred from the human pair; PMID 23275603